Photosynthesis > photophosphorylation > photosystem II > assembly > thioredoxin (TRX-M)
Miscanthus sinensis, MapMan bin assignment (PLAZA 5.0)

Identifier: 1.1.1.3.22
Parent bin: Photosynthesis > photophosphorylation > photosystem II > assembly

Genes assigned to this bin (9):
Misin07G421300, Misin12G083400, Misin15G060000, Misin19G275800, Misin11G153500, Misin11G079100, Misin08G217000, Misin18G282300, Misin14G053500
